Organism: Halovenus salina JCM 30072, genome GCF_026410925.1 (Euryarchaeota); 11 of 16 orthologous groups of one pathway present.

- RpoA, DNA-directed RNA polymerase, alpha subunit/40 kD subunit (COG0202): OSC37_RS04345 (WP_267163383.1, 258 aa)
- RpoB, DNA-directed RNA polymerase, beta subunit/140 kD subunit (COG0085): OSC37_RS05110 (WP_267163519.1, 608 aa), OSC37_RS05115 (WP_267163520.1, 520 aa)
- RpoC, DNA-directed RNA polymerase, beta' subunit/160 kD subunit (COG0086): OSC37_RS05100 (WP_267163517.1, 889 aa), OSC37_RS05105 (WP_267163518.1, 971 aa)
- RpoE, DNA-directed RNA polymerase specialized sigma subunit, sigma24 family (COG1595): OSC37_RS05730 (WP_267163637.1, 66 aa), OSC37_RS06560 (WP_267163799.1, 66 aa)
- RpoF, DNA-directed RNA polymerase, subunit F (COG1460): OSC37_RS16270 (WP_267162482.1, 118 aa)
- RpoZ, DNA-directed RNA polymerase, subunit K/omega (COG1758): OSC37_RS04315 (WP_267163378.1, 58 aa)
- RPB5, DNA-directed RNA polymerase, subunit H, RpoH/RPB5 (COG2012): OSC37_RS05120 (WP_267163521.1, 75 aa)
- RPB7, DNA-directed RNA polymerase, subunit E'/Rpb7 (COG1095): OSC37_RS16505 (WP_267162527.1, 192 aa)
- RPB9, DNA-directed RNA polymerase, subunit M/Transcription elongation factor TFIIS (COG1594): OSC37_RS13630 (WP_267161982.1, 96 aa), OSC37_RS15730 (WP_267162382.1, 106 aa), OSC37_RS16235 (WP_267162475.1, 106 aa)
- RPB11, DNA-directed RNA polymerase, subunit L/RPAC2 (COG1761): OSC37_RS06605 (WP_267163807.1, 94 aa)
- RPC10, DNA-directed RNA polymerase, subunit RPC12/RpoP, contains C4-type Zn-finger (COG1996): OSC37_RS10565 (WP_176765335.1, 55 aa), OSC37_RS15220 (WP_267162285.1, 44 aa)
Not found in this genome: RpoD (COG0568), RpoE (COG3343), RpoEps (COG5503), RpoN (COG1508), FliA (COG1191)

Pathway or system: RNA polymerase.
